Carbohydrate-active enzymes of one genome, by CAZy family (locus or protein name [GenBank protein]).
Glycoside Hydrolases (GH) in 8 proteins; GlycosylTransferases (GT) in 28 proteins; Carbohydrate Esterases (CE) in 2 proteins; Auxiliary Activitys (AA) in 2 proteins; Carbohydrate-Binding Modules (CBM) in 3 proteins

GH3
  FNO137_0922 [QEN34801.1]
GH23
  FNO137_0483 (Slt2) [QEN34434.1]
GH73
  FNO137_1323 [QEN35106.1]
GH77
  FNO137_0510 [QEN34452.1]
GH102
  FNO137_1342 (MltA) [QEN35123.1]
GHnc
  FNO137_1022 [QEN34870.1]
GT2
  FNO137_1491 [QEN35248.1]
  FNO137_1660 [QEN35387.1]
  FNO137_1477 [QEN35234.1]
  FNO137_1487 [QEN35244.1]
  FNO137_1502 [QEN35259.1]
  FNO137_0546 (fragment) [QEN34478.1]
  FNO137_0287 [QEN34276.1]
  FNO137_1481 [QEN35238.1]
  FNO137_1492 [QEN35249.1]
  FNO137_1254 (WbyL) [QEN35049.1]
  FNO137_1480 [QEN35237.1]
  FNO137_1461 (GtrB) [QEN35221.1]
  FNO137_1484 [QEN35241.1]
GT4
  FNO137_1252 (fragment) [QEN35047.1]
  FNO137_1479 [QEN35236.1]
  FNO137_1313 (LpcC) [QEN35098.1]
  FNO137_1268 [QEN35061.1]
  FNO137_1251 (fragment) [QEN35046.1]
  FNO137_1478 [QEN35235.1]
GT5
  FNO137_0508 (GlgA) [QEN34450.1]
GT19
  FNO137_1576 (LpxB) [QEN35322.1]
GT28
  FNO137_1238 (MurG) [QEN35033.1]
GT30
  FNO137_1564 [QEN35311.1]
GT32
  FNO137_0110 [QEN34119.1]
GT35
  FNO137_0509 [QEN34451.1]
GT119
  FNO137_0544 (FtsW) [QEN34477.1]
GTnc
  FNO137_1261 [QEN35055.1]
  FNO137_1315 [QEN35100.1]
CE9
  FNO137_1156 [QEN34972.1]
CE11
  FNO137_0142 (LpxC) [QEN34147.1]
AA10
  FNO137_1584 (fragment) [QEN35330.1]
AA10+CBM73
  FNO137_1585 (fragment) [QEN35331.1]
CBM48+GH13
  FNO137_0504 [QEN34446.1]
  FNO137_0505 (GlgB) [QEN34447.1]

Name of this entry: Francisella orientalis FNO137.